Organism: Zunongwangia profunda SM-A87, genome GCF_000023465.1 (Bacteroidota); 11 of 16 orthologous groups of one pathway present.

- GltA, Citrate synthase (COG0372; EC 2.3.3.16): ZPR_RS18195 (WP_013073235.1, 427 aa)
- AcnA, Aconitase A (COG1048; EC 4.2.1.3): ZPR_RS04185 (WP_041578668.1, 756 aa), ZPR_RS12760 (WP_013072110.1, 664 aa)
- IcdM, Isocitrate dehydrogenase (COG2838; EC 1.1.1.42): ZPR_RS17060 (WP_013073003.1, 740 aa)
- LeuB, Isocitrate dehydrogenase (COG0473; EC 1.1.1.42): ZPR_RS08025 (WP_013071168.1, 370 aa)
- SucA, 2-oxoglutarate dehydrogenase complex, dehydrogenase (E1) component (COG0567; EC 1.2.4.2): ZPR_RS21565 (WP_013073913.1, 923 aa)
- SucD, Succinyl-CoA synthetase, alpha subunit (COG0074; EC 6.2.1.5): ZPR_RS11295 (WP_013071799.1, 290 aa)
- SucC, Succinyl-CoA synthetase, beta subunit (COG0045; EC 6.2.1.5): ZPR_RS07800 (WP_013071123.1, 397 aa)
- SdhA, Succinate dehydrogenase, flavoprotein subunit (COG1053; EC 1.3.5.1): ZPR_RS01130 (WP_013069745.1, 667 aa), ZPR_RS06485 (WP_013070847.1, 638 aa)
- SdhB/FrdB, Succinate dehydrogenase, Fe-S protein subunit (COG0479; EC 1.3.5.1): ZPR_RS01135 (WP_041578485.1, 248 aa), ZPR_RS06490 (WP_013070848.1, 249 aa)
- FumC, Fumarase hydratase, class II (COG0114; EC 4.2.1.2): ZPR_RS11065 (WP_013071753.1, 465 aa)
- Mdh, Malate dehydrogenase (COG0039; EC 1.1.1.37): ZPR_RS17935 (WP_013073182.1, 308 aa)
Not found in this genome: AcnB (COG1049), Icd (COG0538), TtdA (COG1951), FumA (COG1838), AllD (COG2055)

Pathway or system: TCA cycle.
